One subsystem of 2591848.3 (emmamglass/ProbioticsAndWomensHealth), a genome-scale metabolic model of Tsukamurella sputi: 14 reactions and 19 genes.
The model file names no subsystems; reactions are grouped by the subsystem or pathway that their identifiers have in BiGG, VMH, KEGG or MetaCyc, so a group may be only a fragment of its pathway.
Gene identifiers with a prefix, such as odi:ODI_R0484, appear to be sequence matches in KEGG and can belong to other species.

reaction | equation | compartment | EC | gene rule | PMID
S-adenosylmethioninamine:cadaverine 3-aminopropyltransferase | Cadaverine + S-Adenosylmethioninamine ⇌ Aminopropylcadaverine + H+ + 5-Methylthioadenosine | cytosol | 2.5.1.16 | odi:ODI_R0484 or ifl:C1H71_08470 | -
(5-Glutamyl)-peptide:amino-acid 5-glutamyltransferase | R-S-Glutathione + H2O ⇌ R-S-Cysteinylglycine + L-Glutamate | cytosol | 2.3.2.2 | tsm:ASU32_14035 or amd:AMED_0106 or apn:Asphe3_10950 | -
Glutathione Gamma-Glutamylaminopeptidase | H2O + GSH ⇌ L-Glutamate + Cys-Gly | cytosol | 2.3.2.2, 3.4.19.13 | tsm:ASU32_14035 or amd:AMED_0106 or apn:Asphe3_10950 | -
Gamma-Glutamylcysteine Synthetase | ATP + L-Glutamate + L-Cysteine → ADP + Phosphate + H+ + gamma-Glutamylcysteine | cytosol | 6.3.2.2 | tsm:ASU32_21255 or rrz:CS378_02345 or pfla:Pflav_054300 or fre:Franean1_2292 | -
(5-L-Glutamyl)-L-amino-acid 5-glutamyltransferase (cyclizing) | gamma-Glutamylcysteine → 5-Oxoproline + L-Cysteine | cytosol | 2.3.2.4 | pmaa:CPA52_01840 | -
L-cysteinylglycine dipeptidase | H2O + Cys-Gly ⇌ Glycine + L-Cysteine | cytosol | 3.4.11.1, 3.4.11.2, 3.4.11.23 | tbh:Tbon_12075 or caci:CLOAM1498 or tsm:ASU32_07955 or tsm:ASU32_14930 | -
Cytosol Aminopeptidase | H2O + R-S-Cysteinylglycine ⇌ R-S-Alanine + Glycine | cytosol | 3.4.11.1, 3.4.11.2, 3.4.11.23 | tbh:Tbon_12075 or caci:CLOAM1498 or tsm:ASU32_07955 or tsm:ASU32_14930 | -
(5-L-Glutamyl)-L-amino-acid 5-glutamyltransferase (cyclizing) | (5-L-Glutamyl)-L-amino acid ⇌ 5-Oxoproline + L-Amino acid | cytosol | 2.3.2.4 | pmaa:CPA52_01840 | -
Glutathione:L-Amino-Acid 5-Glutamyltransferase | L-Amino acid + GSH ⇌ (5-L-Glutamyl)-L-amino acid + Cys-Gly | cytosol | 2.3.2.2 | tsm:ASU32_14035 or amd:AMED_0106 or apn:Asphe3_10950 | -
Isocitrate Dehydrogenase (Nadp+) | NADP + Isocitrate → NADPH + CO2 + 2-Oxoglutarate | cytosol | 1.1.1.42 | tsm:ASU32_12250 | -
GLUTATHIONE PEROXIDASE 6 | H2O2 + 2 GSH → 2 H2O + Oxidized glutathione | cytosol | 1.11.1.9 | thl:TEH_02660 or tsm:ASU32_20650 | -
Glutathione Reductase (Nadph) | NADPH + H+ + Oxidized glutathione ⇌ NADP + 2 GSH | cytosol | 1.6.4.2, 1.8.1.7 | shyd:CJD35_12940 | -
gamma-L-Glutamyl-L-cysteinyl-glycine:spermidine ligase (ADP-forming) | ATP + GSH + Spermidine → Glutathionylspermidine + ADP + Phosphate + H+ | cytosol | 6.3.1.8, 6.3.1.9 | ncu:F0U83_13140 | -
gamma-L-Glutamyl-L-cysteinyl-glycine:spermidine amidase | H2O + Glutathionylspermidine ⇌ GSH + Spermidine | cytosol | 3.5.1.-, 3.5.1.78 | ncu:F0U83_13140 | -

Subsystem: Glutathione metabolism